Bacterial secretion system - Agarivorans sediminis
KEGG pathway agz03070
Organism: Agarivorans sediminis (Prokaryotes > Bacteria > other Gammaproteobacteria > Agarivorans)
Derived from the reference map by orthology, which does not show that the pathway is active here.
Class: Environmental Information Processing > Membrane transport

Gram-negative bacteria secrete a wide range of proteins whose functions include biogenesis of organelles, such as pilli and flagella, nutrient acquisition, virulence, and efflux of drugs and other toxins. Six distinct secretion systems have been shown to mediate protein export through the inner and outer membranes of Gram-negative bacteria. These pathways are highly conserved throughout the Gram-negative bacterial species. In Gram-positive bacteria, secreted proteins are commonly translocated across the single membrane by the Sec pathway or the two-arginine (Tat) pathway.

Genes
M0C34_00530: TolC family protein [K12340]
tolC (M0C34_03680): outer membrane channel protein TolC [K12340]
tolC (M0C34_04070): outer membrane channel protein TolC [K12340]
gspD (M0C34_18830): type II secretion system secretin GspD [K02453]
gspC (M0C34_18835): type II secretion system protein GspC [K02452]
gspF (M0C34_18820): type II secretion system inner membrane protein GspF [K02455]
gspG (M0C34_18815): type II secretion system major pseudopilin GspG [K02456]
gspH (M0C34_18810): type II secretion system minor pseudopilin GspH [K02457]
gspI (M0C34_18805): type II secretion system minor pseudopilin GspI [K02458]
gspJ (M0C34_18800): type II secretion system minor pseudopilin GspJ [K02459]
gspK (M0C34_18795): type II secretion system minor pseudopilin GspK [K02460]
gspL (M0C34_18790): type II secretion system protein GspL [K02461]
M0C34_18785: type II secretion system protein M [K02462]
gspE (M0C34_18825): type II secretion system ATPase GspE [K02454; EC 7.4.2.8]
secD (M0C34_10755): protein translocase subunit SecD [K03072]
secD (M0C34_13255): protein translocase subunit SecD [K03072]
secD (M0C34_14765): protein translocase subunit SecD [K03072]
secF (M0C34_10760): protein translocase subunit SecF [K03074]
secF (M0C34_13250): protein translocase subunit SecF [K03074]
secF (M0C34_14760): protein translocase subunit SecF [K03074]
secE (M0C34_02315): preprotein translocase subunit SecE [K03073]
secG (M0C34_05790): preprotein translocase subunit SecG [K03075]
secY (M0C34_18440): preprotein translocase subunit SecY [K03076]
yajC (M0C34_13260): preprotein translocase subunit YajC [K03210]
yidC (M0C34_21145): membrane protein insertase YidC [K03217]
secA (M0C34_17105): preprotein translocase subunit SecA [K03070; EC 7.4.2.8]
secB (M0C34_02085): protein-export chaperone SecB [K03071]
ffh (M0C34_14220): signal recognition particle protein [K03106; EC 3.6.5.4]
tatA (M0C34_00385): Sec-independent protein translocase subunit TatA [K03116]
tatB (M0C34_00390): Sec-independent protein translocase protein TatB [K03117]
tatC (M0C34_00395): twin-arginine translocase subunit TatC [K03118]
